A KEGG organism pathway
Organism: Cyanidioschyzon merolae (Eukaryotes > Plants > Red algae > Bangiophyceae)
Genes are placed on KEGG's reference pathway by orthology. The organism may not use every step.

## Reaction sequence 1
(1) L-Glutamate => 4-Aminobutanoate. L-Glutamate <=> 4-Aminobutanoate + CO2 (R00261, EC 4.1.1.15). Catalysed by glutamate decarboxylase: CYME_CMF072C.
(2) 4-Aminobutanoate <=> Succinate semialdehyde. 4-Aminobutanoate + 2-Oxoglutarate <=> Succinate semialdehyde + L-Glutamate (R01648, EC 2.6.1.19). Catalysed by 4-aminobutyrate aminotransferase / (S)-3-amino-2-methylpropionate transaminase: CYME_CMR117C.
(3) Succinate semialdehyde => Succinate. Succinate semialdehyde + NAD+ + H2O <=> Succinate + NADH + H+ (R00713, EC 1.2.1.16). Catalysed by succinate-semialdehyde dehydrogenase / glutarate-semialdehyde dehydrogenase: CYME_CMR066C. Alternatively: Succinate semialdehyde + NADP+ + H2O <=> Succinate + NADPH + H+ (R00714, EC 1.2.1.16, 1.2.1.79). Catalysed by succinate-semialdehyde dehydrogenase / glutarate-semialdehyde dehydrogenase: CYME_CMR066C.

## Reaction sequence 2 (genes listed for only part of it)
(1) Acetyl-CoA <=> Acetoacetyl-CoA. 2 Acetyl-CoA <=> CoA + Acetoacetyl-CoA (R00238, EC 2.3.1.9). Catalysed by acetyl-CoA C-acetyltransferase: CYME_CMA042C, CYME_CME087C.
(2) Acetoacetyl-CoA + Acetyl-CoA => (S)-3-Hydroxy-3-methylglutaryl-CoA. (S)-3-Hydroxy-3-methylglutaryl-CoA + CoA <=> Acetyl-CoA + H2O + Acetoacetyl-CoA (R01978, EC 2.3.3.10). Catalysed by hydroxymethylglutaryl-CoA synthase: CYME_CMM189C.
(3) (S)-3-Hydroxy-3-methylglutaryl-CoA => Acetoacetate + Acetyl-CoA. (S)-3-Hydroxy-3-methylglutaryl-CoA <=> Acetyl-CoA + Acetoacetate (R01360, EC 4.1.3.4). Catalysed by hydroxymethylglutaryl-CoA lyase: CYME_CMA068C.
(4) Acetoacetate <=> (R)-3-Hydroxybutanoate. Reaction R01361. No gene is listed for this step.
(5) From the product of step 3: Acetoacetate => Acetone. Reaction R01366. No gene is listed for this step.

## Further reactions
* Acetoacetate => Acetoacetyl-CoA. ATP + Acetoacetate + CoA <=> AMP + Diphosphate + Acetoacetyl-CoA (R01357, EC 6.2.1.16). Catalysed by acetoacetyl-CoA synthetase: CYME_CMT445C.
* (S)-3-Hydroxybutanoyl-CoA <=> Acetoacetyl-CoA. (S)-3-Hydroxybutanoyl-CoA + NADP+ <=> Acetoacetyl-CoA + NADPH + H+ (R01976, EC 1.1.1.157). Catalysed by 3-hydroxybutyryl-CoA dehydrogenase: CYME_CMC137C.
* 4-Hydroxybutanoic acid <=> Succinate semialdehyde. 4-Hydroxybutanoic acid + NADP+ <=> Succinate semialdehyde + H+ + NADPH (R09281, EC 1.1.1.-). Catalysed by glyoxylate/succinic semialdehyde reductase: CYME_CMJ086C.

## Compounds on the reference map, across all species
Pyruvate; Acetyl-CoA; L-Glutamate; 2-Oxoglutarate; Succinate; Succinyl-CoA; Fumarate; Methanol; Butanoyl-CoA; Acetoacetate; Acetone; Succinate semialdehyde; Butanoic acid; Acetoacetyl-CoA; 4-Aminobutanoate; (S)-3-Hydroxy-3-methylglutaryl-CoA; (R)-Malate; Diacetyl; (R)-Acetoin; Crotonoyl-CoA; 4-Hydroxybutanoic acid; (R)-3-Hydroxybutanoate; (S)-3-Hydroxybutanoyl-CoA; Maleic acid; Butanal; (S)-Acetoin; Propan-2-ol; Vinylacetyl-CoA; Glutaconyl-1-CoA; Butanoylphosphate; 2-Hydroxyglutarate; (R,R)-Butane-2,3-diol; (S,S)-Butane-2,3-diol; 2-Hydroxyglutaryl-CoA; (R)-3-Hydroxybutanoyl-CoA; (R)-3-((R)-3-Hydroxybutanoyloxy)butanoate; (S)-2-Acetolactate; 1-Butanol; Poly-beta-hydroxybutyrate; 3-Butynoate; 3-Butyn-1-al; 3-Butyn-1-ol; 4-Hydroxybutyryl-CoA; Methyl acetate; meso-2,3-Butanediol; Propane; Butane

Name of this pathway: Butanoate metabolism - Cyanidioschyzon merolae
KEGG pathway cme00650
Class: Metabolism > Carbohydrate metabolism

## Modules complete in this genome
* GABA (gamma-Aminobutyrate) shunt (M00027)

## Related pathways
* Glycolysis / Gluconeogenesis; Citrate cycle (TCA cycle); Alanine, aspartate and glutamate metabolism; Arginine and proline metabolism; Pyruvate metabolism; Vitamin B6 metabolism
